Membrane Lipid Metabolism in Ensifer sojae CCBAU 05684
Subsystem of EMBL GEMs Ensifer sojae CCBAU 05684, a genome-scale metabolic model of Ensifer sojae CCBAU 05684. It holds 59 reactions and 38 genes.
The model file names no subsystems; reactions are grouped by the subsystem or pathway that their identifiers have in BiGG, VMH, KEGG or MetaCyc, so a group may be only a fragment of its pathway.

1. Acyl-CoA dehydrogenase (butanoyl-CoA), EC 1.3.99.3
   Butanoyl-CoA + FAD ⇌ Crotonoyl-CoA + FADH2  (cytosol)
   Genes: WP_034853956.1 or WP_034854026.1 or WP_034855539.1 or WP_085939061.1

2. 3-hydroxyacyl-CoA dehydratase (3-hydroxybutanoyl-CoA), EC 4.2.1.55
   (S)-3-Hydroxybutanoyl-CoA ⇌ Crotonoyl-CoA + H2O  (cytosol)
   Genes: WP_034853714.1 or WP_034854150.1 or WP_034855642.1 or WP_034857257.1 or WP_083846161.1 or WP_085939086.1

3. Acyl-CoA dehydrogenase (hexanoyl-CoA), EC 1.3.99.3
   FAD + Hexanoyl-CoA (n-C6:0CoA) ⇌ FADH2 + Trans-Hex-2-enoyl-CoA  (cytosol)
   Genes: WP_034853956.1 or WP_034854026.1 or WP_034855539.1 or WP_085939061.1

4. 3-hydroxyacyl-CoA dehydratase (3-hydroxyhexanoyl-CoA), EC 4.2.1.74
   (S)-3-Hydroxyhexanoyl-CoA ⇌ H2O + Trans-Hex-2-enoyl-CoA  (cytosol)
   Genes: WP_034853714.1 or WP_034854150.1 or WP_034857257.1 or WP_083846161.1 or WP_085939086.1

5. Acyl-CoA dehydrogenase (octanoyl-CoA), EC 1.3.99.3
   FAD + Octanoyl-CoA (n-C8:0CoA) ⇌ FADH2 + Trans-Oct-2-enoyl-CoA  (cytosol)
   Genes: WP_034853956.1 or WP_034854026.1 or WP_034855539.1 or WP_085939061.1

6. 3-hydroxyacyl-CoA dehydratase (3-hydroxyoctanoyl-CoA), EC 4.2.1.74
   (S)-3-Hydroxyoctanoyl-CoA ⇌ H2O + Trans-Oct-2-enoyl-CoA  (cytosol)
   Genes: WP_034853714.1 or WP_034854150.1 or WP_034857257.1 or WP_083846161.1 or WP_085939086.1

7. Acyl-CoA dehydrogenase (dodecanoyl-CoA), EC 1.3.99.3
   Dodecanoyl-CoA (n-C12:0CoA) + FAD → Trans-Dodec-2-enoyl-CoA + FADH2  (cytosol)
   Genes: WP_034853956.1 or WP_034854026.1 or WP_034855539.1 or WP_085939061.1

8. 3-hydroxyacyl-CoA dehydratase (3-hydroxydodecanoyl-CoA), EC 4.2.1.74
   (S)-3-Hydroxydodecanoyl-CoA ⇌ Trans-Dodec-2-enoyl-CoA + H2O  (cytosol)
   Genes: WP_034853714.1 or WP_034854150.1 or WP_034857257.1 or WP_083846161.1 or WP_085939086.1

9. Acyl-CoA dehydrogenase (tetradecanoyl-CoA), EC 1.3.99.3
   FAD + Tetradecanoyl-CoA (n-C14:0CoA) ⇌ FADH2 + Trans-Tetradec-2-enoyl-CoA  (cytosol)
   Genes: WP_034853956.1 or WP_034854026.1 or WP_034855539.1 or WP_085939061.1

10. 3-cis-2-trans-enoyl-CoA isomerase, EC 5.3.3.8
   Tetradecenoyl-CoA (n-C14:1CoA) ⇌ Trans-Tetradec-2-enoyl-CoA  (cytosol)
   Genes: WP_034853814.1 or WP_034854150.1 or WP_034857257.1 or WP_083846161.1 or WP_085939086.1

11. 3-hydroxyacyl-CoA dehydratase (3-hydroxytetradecanoyl-CoA), EC 4.2.1.74
   (S)-3-Hydroxytetradecanoyl-CoA ⇌ H2O + Trans-Tetradec-2-enoyl-CoA  (cytosol)
   Genes: WP_034853714.1 or WP_034854150.1 or WP_034857257.1 or WP_083846161.1 or WP_085939086.1

12. Acyl-CoA dehydrogenase (octadecanoyl-CoA)
   FAD + Stearoyl-CoA (n-C18:0CoA) ⇌ FADH2 + Trans-Octadec-2-enoyl-CoA  (cytosol)
   Genes: WP_034853956.1 or WP_034854026.1 or WP_034855539.1 or WP_085939061.1

13. 3-cis-2-trans-enoyl-CoA isomerase, EC 5.3.3.8
   Octadecenoyl-CoA (n-C18:1CoA) ⇌ Trans-Octadec-2-enoyl-CoA  (cytosol)
   Genes: WP_034853814.1 or WP_034854150.1 or WP_034857257.1 or WP_083846161.1 or WP_085939086.1

14. 3-hydroxyacyl-CoA dehydratase (3-hydroxyoctadecanoyl-CoA), EC 4.2.1.134
   (S)-3-Hydroxyoctadecanoyl-CoA ⇌ H2O + Trans-Octadec-2-enoyl-CoA  (cytosol)
   Genes: WP_034854150.1 or WP_034857257.1 or WP_083846161.1 or WP_085939086.1

15. 3-cis-2-trans-enoyl-CoA isomerase, EC 5.3.3.8
   Hexadecenoyl-CoA (n-C16:1CoA) ⇌ Trans-Hexadec-2-enoyl-CoA  (cytosol)
   Genes: WP_034853814.1 or WP_034854150.1 or WP_034857257.1 or WP_083846161.1 or WP_085939086.1

16. Acyl-CoA dehydrogenase (hexadecanoyl-CoA), EC 1.3.99.3
   FAD + Palmitoyl-CoA (n-C16:0CoA) ⇌ FADH2 + Trans-Hexadec-2-enoyl-CoA  (cytosol)
   Genes: WP_034853956.1 or WP_034854026.1 or WP_034855539.1 or WP_085939061.1

17. 3-hydroxyacyl-CoA dehydratase (3-hydroxyhexadecanoyl-CoA), EC 4.2.1.74
   (S)-3-Hydroxyhexadecanoyl-CoA ⇌ H2O + Trans-Hexadec-2-enoyl-CoA  (cytosol)
   Genes: WP_034853714.1 or WP_034854150.1 or WP_034857257.1 or WP_083846161.1 or WP_085939086.1

18. Acetyl-CoA C-acetyltransferase, EC 2.3.1.9
   2 Acetyl-CoA ⇌ Acetoacetyl-CoA + CoA  (cytosol)
   Genes: WP_034852209.1 or WP_034852769.1 or WP_034853954.1 or WP_034857247.1 or WP_083846168.1

19. 3-hydroxyacyl-CoA dehydrogenase (acetoacetyl-CoA), EC 1.1.1.35
   Acetoacetyl-CoA + H+ + NADH ⇌ (S)-3-Hydroxybutanoyl-CoA + NAD+  (cytosol)
   Genes: WP_034851317.1 or WP_034856326.1 or WP_034857359.1 or WP_085939086.1

20. 3-hydroxyacyl-CoA dehydrogenase (acetoacetyl-CoA), EC 1.1.1.35
   (S)-3-Hydroxybutanoyl-CoA + NAD+ → Acetoacetyl-CoA + H+ + NADH  (cytosol)
   Genes: WP_034853814.1 or WP_034855314.1 or WP_034855642.1 or WP_085939086.1

21. 3-ketoacyl-CoA thiolase, EC 2.3.1.9
   Acetoacetyl-CoA + CoA → 2 Acetyl-CoA  (cytosol)
   Genes: WP_034855881.1

22. Acetyl-CoA C-acyltransferase (butanoyl-CoA) (r), EC 2.3.1.9
   Acetyl-CoA + Butanoyl-CoA ⇌ 3-Oxohexanoyl-CoA + CoA  (cytosol)
   Genes: WP_034852209.1 or WP_034853954.1 or WP_083846168.1

23. 3-hydroxyacyl-CoA dehydrogenase (3-oxohexanoyl-CoA), EC 1.1.1.35
   3-Oxohexanoyl-CoA + H+ + NADH ⇌ (S)-3-Hydroxyhexanoyl-CoA + NAD+  (cytosol)
   Genes: WP_034851317.1 or WP_034856326.1 or WP_034857359.1 or WP_085939086.1

24. 3-hydroxyacyl-CoA dehydrogenase (3-oxohexanoyl-CoA), EC 1.1.1.35
   (S)-3-Hydroxyhexanoyl-CoA + NAD+ → 3-Oxohexanoyl-CoA + H+ + NADH  (cytosol)
   Genes: WP_034853814.1 or WP_034855314.1 or WP_085939086.1

25. Acetyl-CoA C-acyltransferase (hexanoyl-CoA) (r), EC 2.3.1.9
   Acetyl-CoA + Hexanoyl-CoA (n-C6:0CoA) ⇌ 3-Oxooctanoyl-CoA + CoA  (cytosol)
   Genes: WP_034852209.1 or WP_034853954.1

26. 3-hydroxyacyl-CoA dehydrogenase (3-oxooctanoyl-CoA), EC 1.1.1.35
   3-Oxooctanoyl-CoA + H+ + NADH ⇌ (S)-3-Hydroxyoctanoyl-CoA + NAD+  (cytosol)
   Genes: WP_034851317.1 or WP_034856326.1 or WP_034857359.1 or WP_085939086.1

27. 3-hydroxyacyl-CoA dehydrogenase (3-oxooctanoyl-CoA), EC 1.1.1.35
   (S)-3-Hydroxyoctanoyl-CoA + NAD+ → 3-Oxooctanoyl-CoA + H+ + NADH  (cytosol)
   Genes: WP_034853814.1 or WP_034855314.1 or WP_085939086.1

28. Acetyl-CoA C-acyltransferase (octanoyl-CoA) (r), EC 2.3.1.9
   Acetyl-CoA + Octanoyl-CoA (n-C8:0CoA) ⇌ 3-Oxodecanoyl-CoA + CoA  (cytosol)
   Genes: WP_034852209.1 or WP_034853954.1

29. 3-hydroxyacyl-CoA dehydrogenase (3-oxodecanoyl-CoA), EC 1.1.1.35
   3-Oxodecanoyl-CoA + H+ + NADH ⇌ (S)-3-Hydroxydecanoyl-CoA + NAD+  (cytosol)
   Genes: WP_034851317.1 or WP_034856326.1 or WP_034857359.1 or WP_085939086.1

30. 3-hydroxyacyl-CoA dehydratase (3-hydroxydecanoyl-CoA), EC 4.2.1.74
   (S)-3-Hydroxydecanoyl-CoA ⇌ Trans-Dec-2-enoyl-CoA + H2O  (cytosol)
   Genes: WP_034853714.1 or WP_034854150.1 or WP_034857257.1 or WP_083846161.1 or WP_085939086.1

31. Acyl-CoA dehydrogenase (decanoyl-CoA), EC 1.3.99.3
   Decanoyl-CoA (n-C10:0CoA) + FAD ⇌ Trans-Dec-2-enoyl-CoA + FADH2  (cytosol)
   Genes: WP_034853956.1 or WP_034854026.1 or WP_034855539.1 or WP_085939061.1

32. 3-hydroxyacyl-CoA dehydrogenase (3-oxodecanoyl-CoA), EC 1.1.1.35
   (S)-3-Hydroxydecanoyl-CoA + NAD+ → 3-Oxodecanoyl-CoA + H+ + NADH  (cytosol)
   Genes: WP_034853814.1 or WP_034855314.1 or WP_085939086.1

33. Acetyl-CoA C-acyltransferase (dodecanoyl-CoA) (r), EC 2.3.1.9
   Acetyl-CoA + Dodecanoyl-CoA (n-C12:0CoA) ⇌ 3-Oxotetradecanoyl-CoA + CoA  (cytosol)
   Genes: WP_034852209.1 or WP_034853954.1

34. 3-hydroxyacyl-CoA dehydrogenase (3-oxotetradecanoyl-CoA), EC 1.1.1.35
   3-Oxotetradecanoyl-CoA + H+ + NADH ⇌ (S)-3-Hydroxytetradecanoyl-CoA + NAD+  (cytosol)
   Genes: WP_034851317.1 or WP_034856326.1 or WP_034857359.1 or WP_085939086.1

35. 3-hydroxyacyl-CoA dehydrogenase (3-oxotetradecanoyl-CoA), EC 1.1.1.35
   (S)-3-Hydroxytetradecanoyl-CoA + NAD+ → 3-Oxotetradecanoyl-CoA + H+ + NADH  (cytosol)
   Genes: WP_034853814.1 or WP_034855314.1 or WP_085939086.1

36. Acetyl-CoA C-acyltransferase (tetradecanoyl-CoA) (r), EC 2.3.1.9
   Acetyl-CoA + Tetradecanoyl-CoA (n-C14:0CoA) ⇌ 3-Oxohexadecanoyl-CoA + CoA  (cytosol)
   Genes: WP_034852209.1 or WP_034853954.1

37. 3-hydroxyacyl-CoA dehydrogenase (3-oxohexadecanoyl-CoA), EC 1.1.1.35
   3-Oxohexadecanoyl-CoA + H+ + NADH ⇌ (S)-3-Hydroxyhexadecanoyl-CoA + NAD+  (cytosol)
   Genes: WP_034851317.1 or WP_034856326.1 or WP_034857359.1 or WP_085939086.1

38. 3-hydroxyacyl-CoA dehydrogenase (3-oxohexadecanoyl-CoA), EC 1.1.1.35
   (S)-3-Hydroxyhexadecanoyl-CoA + NAD+ → 3-Oxohexadecanoyl-CoA + H+ + NADH  (cytosol)
   Genes: WP_034853814.1 or WP_034855314.1 or WP_085939086.1

39. Acetyl-CoA acyltransferase (hexadecanoyl-CoA), (r)
   3-Oxooctadecanoyl-CoA + CoA ⇌ Acetyl-CoA + Palmitoyl-CoA (n-C16:0CoA)  (cytosol)
   Genes: WP_034853954.1

40. Acetyl-CoA carboxylase, EC 6.4.1.2
   Acetyl-CoA + ATP + Bicarbonate → ADP + H+ + Malonyl-CoA + Phosphate  (cytosol)
   Genes: WP_034852595.1 and WP_034854001.1 and WP_034854003.1 and WP_034857292.1

41. Malonyl-CoA-ACP transacylase, EC 2.3.1.86
   Acyl carrier protein + Malonyl-CoA ⇌ CoA + Malonyl-[acyl-carrier protein]  (cytosol)
   Genes: WP_034854245.1 or (WP_003531676.1 and WP_034854245.1)

42. Fatty acid biosynthesis (n-C12:0)
   Acetoacetyl-ACP + 14 H+ + 4 Malonyl-[acyl-carrier protein] + 10 NADPH → 4 Acyl carrier protein + 4 CO2 + Dodecanoyl-ACP (n-C12:0ACP) + 5 H2O + 10 NADP+  (cytosol)
   Genes: (WP_034850612.1 and WP_034853494.1 and WP_034853495.1 and WP_034854244.1) or (WP_034850612.1 and WP_034853494.1 and WP_034854243.1 and WP_034854244.1) or (WP_034853494.1 and WP_034853495.1 and WP_034853496.1 and WP_034854244.1) or (WP_034853494.1 and WP_034853496.1 and WP_034854243.1 and WP_034854244.1)

43. Acetyl-CoA ACP transacylase, EC 2.3.1.86
   Acyl carrier protein + Acetyl-CoA ⇌ Acetyl-ACP + CoA  (cytosol)
   Genes: WP_034850626.1 or WP_034853495.1 or WP_034854174.1 or WP_034854243.1 or (WP_003531676.1 and WP_034854174.1)

44. Beta-ketoacyl-ACP synthase, EC 2.3.1.86
   Acetyl-ACP + H+ + Malonyl-[acyl-carrier protein] → Acyl carrier protein + Acetoacetyl-ACP + CO2  (cytosol)
   Genes: WP_034850595.1 or WP_034850626.1 or WP_034853495.1 or WP_034854174.1 or WP_034854243.1 or WP_034857486.1

45. Fatty acid biosynthesis (n-C14:0)
   Acetoacetyl-ACP + 17 H+ + 5 Malonyl-[acyl-carrier protein] + 12 NADPH → 5 Acyl carrier protein + 5 CO2 + 6 H2O + Myristoyl-ACP (n-C14:0ACP) + 12 NADP+  (cytosol)
   Genes: (WP_034850612.1 and WP_034853494.1 and WP_034853495.1 and WP_034854244.1) or (WP_034850612.1 and WP_034853494.1 and WP_034854243.1 and WP_034854244.1) or (WP_034853494.1 and WP_034853495.1 and WP_034853496.1 and WP_034854244.1) or (WP_034853494.1 and WP_034853496.1 and WP_034854243.1 and WP_034854244.1)

46. Fatty acid biosynthesis (n-C14:1)
   Acetoacetyl-ACP + 16 H+ + 5 Malonyl-[acyl-carrier protein] + 11 NADPH → 5 Acyl carrier protein + 5 CO2 + 6 H2O + 11 NADP+ + Cis-tetradec-7-enoyl-[acyl-carrier protein] (n-C14:1)  (cytosol)
   Genes: WP_034850612.1 and WP_034853494.1 and WP_034853495.1 and WP_034853496.1 and WP_034854244.1

47. Fatty acid biosynthesis (n-C16:0)
   Acetoacetyl-ACP + 20 H+ + 6 Malonyl-[acyl-carrier protein] + 14 NADPH → 6 Acyl carrier protein + 6 CO2 + 7 H2O + 14 NADP+ + Palmitoyl-ACP (n-C16:0ACP)  (cytosol)
   Genes: (WP_034850612.1 and WP_034853494.1 and WP_034853495.1 and WP_034854244.1) or (WP_034850612.1 and WP_034853494.1 and WP_034854243.1 and WP_034854244.1) or (WP_034853494.1 and WP_034853495.1 and WP_034853496.1 and WP_034854244.1) or (WP_034853494.1 and WP_034853496.1 and WP_034854243.1 and WP_034854244.1)

48. Fatty acid biosynthesis (n-C16:1)
   Acetoacetyl-ACP + 19 H+ + 6 Malonyl-[acyl-carrier protein] + 13 NADPH → 6 Acyl carrier protein + 6 CO2 + 7 H2O + Cis-hexadec-9-enoyl-[acyl-carrier protein] (n-C16:1) + 13 NADP+  (cytosol)
   Genes: WP_034850612.1 and WP_034853494.1 and WP_034853495.1 and WP_034853496.1 and WP_034854244.1

49. Fatty acid biosynthesis (n-C18:1)
   Acetoacetyl-ACP + 22 H+ + 7 Malonyl-[acyl-carrier protein] + 15 NADPH → 7 Acyl carrier protein + 7 CO2 + 8 H2O + 15 NADP+ + Cis-octadec-11-enoyl-[acyl-carrier protein] (n-C18:1)  (cytosol)
   Genes: WP_034850612.1 and WP_034853494.1 and WP_034853495.1 and WP_034853496.1 and WP_034854243.1 and WP_034854244.1

50. 3-hydroxy-myristoyl-ACP synthesis
   Dodecanoyl-ACP (n-C12:0ACP) + 2 H+ + Malonyl-[acyl-carrier protein] + NADPH → (R)-3-Hydroxytetradecanoyl-[acyl-carrier protein] + Acyl carrier protein + CO2 + NADP+  (cytosol)
   Genes: (WP_034853495.1 and WP_034854244.1) or (WP_034854243.1 and WP_034854244.1)

51. Beta-ketoacyl-ACP synthase (2), EC 2.3.1.180
   Acetyl-CoA + H+ + Malonyl-[acyl-carrier protein] → Acetoacetyl-ACP + CO2 + CoA  (cytosol)
   Genes: WP_034854174.1 or WP_034854243.1

52. Malonyl-ACP decarboxylase, EC 4.1.1.87
   H+ + Malonyl-[acyl-carrier protein] → Acetyl-ACP + CO2  (cytosol)
   Genes: WP_034853495.1 or WP_034854174.1 or WP_034854243.1 or WP_034857486.1

53. Acetyl-CoA C-acyltransferase (decanoyl-CoA) (r), EC 2.3.1.9
   3-Oxododecanoyl-CoA + CoA → Acetyl-CoA + Decanoyl-CoA (n-C10:0CoA)  (cytosol)
   Genes: WP_034852209.1 or WP_034853954.1

54. CDP-Diacylglycerol pyrophostatase (Ecoli)
   H2O + 0.02 CDPdiacylglycerol (E coli) → CMP + 2 H+ + 0.02 Phosphatidate (E.coli)  (cytosol)

55. CDP-Diacylglycerol synthetase (Ecoli)
   CTP + H+ + 0.02 Phosphatidate (E.coli) ⇌ Diphosphate + 0.02 CDPdiacylglycerol (E coli)  (cytosol)
   Genes: WP_034854658.1

56. 3-hydroxyacyl-CoA dehydrogenase (3-oxododecanoyl-CoA), EC 1.1.1.35
   3-Oxododecanoyl-CoA + H+ + NADH ⇌ (S)-3-Hydroxydodecanoyl-CoA + NAD+  (cytosol)
   Genes: WP_034851317.1 or WP_034856326.1 or WP_034857359.1 or WP_085939086.1

57. 3-hydroxyacyl-CoA dehydrogenase (3-oxododecanoyl-CoA), EC 1.1.1.35
   (S)-3-Hydroxydodecanoyl-CoA + NAD+ → 3-Oxododecanoyl-CoA + H+ + NADH  (cytosol)
   Genes: WP_034853814.1 or WP_034855314.1 or WP_085939086.1

58. 3-hydroxyacyl-CoA dehydrogenase (3-oxooctadecanoyl-CoA), peroxisomal, EC 1.1.1.35
   3-Oxooctadecanoyl-CoA + H+ + NADH ⇌ (S)-3-Hydroxyoctadecanoyl-CoA + NAD+  (cytosol)
   Genes: WP_034851317.1 or WP_034856326.1 or WP_034857359.1 or WP_085939086.1

59. 3-hydroxyacyl-CoA dehydrogenase (3-oxooctadecanoyl-CoA), EC 1.1.1.35
   (S)-3-Hydroxyoctadecanoyl-CoA + NAD+ → 3-Oxooctadecanoyl-CoA + H+ + NADH  (cytosol)
   Genes: WP_034853814.1 or WP_085939086.1

Genes: WP_034852209.1, WP_034852769.1, WP_034853954.1, WP_034857247.1, WP_083846168.1, WP_034852595.1, WP_034854001.1, WP_034854003.1, WP_034857292.1, WP_034853956.1, WP_034854026.1, WP_034855539.1, WP_085939061.1, WP_034850626.1, WP_034853495.1, WP_034854174.1, WP_034854243.1, WP_003531676.1, WP_034850612.1, WP_034853494.1, WP_034854244.1, WP_034853496.1, WP_034853814.1, WP_034854150.1, WP_034857257.1, WP_083846161.1, WP_085939086.1, WP_034854658.1, WP_034853714.1, WP_034855642.1, WP_034851317.1, WP_034856326.1, WP_034857359.1, WP_034855314.1, WP_034850595.1, WP_034857486.1, WP_034855881.1, WP_034854245.1